Organism: Oleomonas cavernae. Proteins placed by automatic annotation (unreviewed entries).

Sub-pathway: L-seryl-tRNA(Sec) from L-serine and tRNA(Sec)
Step 1 of 1: serine--tRNA ligase (EC 6.1.1.11). Genes: serS (D3874_09835, A0A418WB69)
  tRNA(Sec) + L-serine + ATP = L-seryl-tRNA(Sec) + AMP + diphosphate + H(+) [RHEA:42580]
  tRNA(Ser) + L-serine + ATP = L-seryl-tRNA(Ser) + AMP + diphosphate + H(+) [RHEA:12292]

Pathway: selenocysteinyl-tRNA(Sec) biosynthesis (aminoacyl-trna biosynthesis) in Oleomonas cavernae.
